Pyrimidine synthesis in Acetivibrio ethanolgignens ACET 33324
Subsystem of AGORA2 Acetivibrio ethanolgignens ACET 33324, a genome-scale metabolic model of Acetivibrio ethanolgignens ACET 33324, version 2.01. It holds 22 reactions and 17 genes.

reaction | equation | compartment | EC | gene rule | PMID
aspartate carbamoyltransferase | L-aspartate + Carbamoyl phosphate => N-Carbamoyl-L-aspartate + H+ + phosphate | cytosol | 2.1.3.2 | ASU35_RS15525 or ASU35_RS15520 | -
Dihydroorotase | (S)-dihydroorotate + H2O <=> N-Carbamoyl-L-aspartate + H+ | cytosol | 3.5.2.3 | ASU35_RS10080 | -
CTP Synthase (Glutamine) | ATP + L-glutamine + H2O + UTP => ADP + CTP + L-glutamate + 2 H+ + phosphate | cytosol | 6.3.4.2 | ASU35_RS14960 | -
dihydoorotic acid dehydrogenase (quinone8) | (S)-dihydroorotate + Ubiquinone-8 => Orotate + Ubiquinol-8 | cytosol | 1.3.5.2 | ASU35_RS10065 and ASU35_RS10070 | -
Orotidine-5-phosphate pyrophosphate phosphoribosyltransferase | Orotate + 5-Phospho-alpha-D-ribose 1-diphosphate => Orotidine 5-phosphate + Diphosphate | cytosol | 2.4.2.10 | ASU35_RS02050 | -
Orotidine-5-Phosphate Decarboxylase | H+ + Orotidine 5-phosphate => CO2 + UMP | cytosol | 4.1.1.23 | ASU35_RS10075 | -
dihydroorotic acid (menaquinone-8) | (S)-dihydroorotate + Menaquinone 8 => Menaquinol 8 + Orotate | cytosol | 1.3.5.2 | ASU35_RS10070 and ASU35_RS10065 | -
Uridine Kinase (ATP:Uridine) | ATP + Uridine => ADP + H+ + UMP | cytosol | 2.7.1.213, 2.7.1.48 | ASU35_RS03930 or ASU35_RS10985 | -
cytidine kinase (dCTP:Cytidine) | Cytidine + dCTP => CMP + dCDP + H+ | cytosol | 2.7.1.48 | ASU35_RS03930 | -
cytidine kinase (dUTP:Cytidine) | Cytidine + dUTP => CMP + dUDP + H+ | cytosol | 2.7.1.48 | ASU35_RS03930 | -
cytidine kinase (dATP:Cytidine) | Cytidine + dATP => CMP + dADP + H+ | cytosol | 2.7.1.48 | ASU35_RS03930 | -
cytidine kinase (dGTP:Cytidine) | Cytidine + dGTP => CMP + dGDP + H+ | cytosol | 2.7.1.48 | ASU35_RS03930 | -
cytidine kinase (dTTP:Cytidine) | Cytidine + dTTP => CMP + dTDP + H+ | cytosol | 2.7.1.48 | ASU35_RS03930 | -
uridine kinase (GTP:Uridine) | GTP + Uridine => GDP + H+ + UMP | cytosol | 2.7.1.48 | ASU35_RS03930 or ASU35_RS10985 | -
uridine kinase (ITP:Uridine) | ITP(3-) + Uridine => H+ + IDP(3-) + UMP | cytosol | 2.7.1.48 | ASU35_RS03930 or ASU35_RS10985 | -
uridine kinase (UTP:Uridine) | Uridine + UTP => H+ + UDP + UMP | cytosol | 2.7.1.48 | ASU35_RS03930 | -
uridine kinase (dCTP:Uridine) | dCTP + Uridine => dCDP + H+ + UMP | cytosol | 2.7.1.48 | ASU35_RS03930 | -
uridine kinase (dUTP:Uridine) | dUTP + Uridine => dUDP + H+ + UMP | cytosol | 2.7.1.48 | ASU35_RS03930 | -
uridine kinase (dATP:Uridine) | dATP + Uridine => dADP + H+ + UMP | cytosol | 2.7.1.48 | ASU35_RS03930 | -
uridine kinase (dGTP:Uridine) | dGTP + Uridine => dGDP + H+ + UMP | cytosol | 2.7.1.48 | ASU35_RS03930 | -
uridine kinase (dTTP:Uridine) | dTTP + Uridine => dTDP + H+ + UMP | cytosol | 2.7.1.48 | ASU35_RS03930 | -
yUMP synthetase | alpha-D-Ribose 5-phosphate + uracil <=> H2O + Pseudouridine 5-phosphate | cytosol | 4.2.1.70 | ((ASU35_RS07440 or ASU35_RS18640 or ASU35_RS06160) and ASU35_RS16935) or (ASU35_RS03525 and unknown gene and ASU35_RS04265 and unknown gene and ASU35_RS03545 and unknown gene) | -